Pathway: Exopolysaccharide biosynthesis - Rhodococcus antarcticus
KEGG pathway rant00543
Organism: Rhodococcus antarcticus (Prokaryotes > Bacteria > Actinomycetota > Rhodococcus)
Derived from the reference map by orthology, which does not show that the pathway is active here.
Class: Metabolism > Glycan biosynthesis and metabolism

[Genes]
* RHODO2019_03825: undecaprenyl/decaprenyl-phosphate alpha-N-acetylglucosaminyl 1-phosphate transferase [K02851; EC 2.7.8.33, 2.7.8.35]
* RHODO2019_15045: serine O-acetyltransferase [K00640; EC 2.3.1.30]
